Pyridoxine 5'-phosphate biosynthesis in Phorcysia thermohydrogeniphila

Class: Cofactor biosynthesis. Proteins placed by automatic annotation (unreviewed entries).

Sub-pathway: pyridoxine 5'-phosphate from D-erythrose 4-phosphate
Step 5 of 5: pyridoxine 5'-phosphate synthase (EC 2.6.99.2). Genes: pdxJ (CLV27_1342, A0A4R1GBY9)
  3-amino-2-oxopropyl phosphate + 1-deoxy-D-xylulose 5-phosphate = pyridoxine 5'-phosphate + phosphate + 2 H2O + H(+) [RHEA:15265]
